CTP biosynthesis via salvage pathway in Virgibacillus profundi

Class: Pyrimidine metabolism. Proteins placed by automatic annotation (unreviewed entries).

Sub-pathway: CTP from cytidine
Step 1 of 3: uridine/cytidine kinase (EC 2.7.1.48). Genes: udk (CIL05_13345, A0A2A2IAD8)
  uridine + ATP = UMP + ADP + H(+) [RHEA:16825]
  cytidine + ATP = CMP + ADP + H(+) [RHEA:24674]
